One subsystem of KBase model GCF_000477435.1, a genome-scale metabolic model of Candidatus Symbiobacter mobilis CR: 12 reactions and 13 genes.
The model file names no subsystems; reactions are grouped by the subsystem or pathway that their identifiers have in BiGG, VMH, KEGG or MetaCyc, so a group may be only a fragment of its pathway.

1. L-Alanine:NAD+ oxidoreductase (deaminating), EC 1.4.1.1
   NADH + NH3 + Pyruvate + H+ => H2O + NAD + L-Alanine  (cytosol)

2. L-Aspartic acid:oxygen oxidoreductase (deaminating), EC 1.4.3.16, 1.4.3.2
   H2O + O2 + L-Aspartate => NH3 + H2O2 + Oxaloacetate  (cytosol)
   Genes: CENROD_RS08640

3. L-Aspartate:2-oxoglutarate aminotransferase, EC 2.6.1.1
   2-Oxoglutarate + L-Aspartate <=> L-Glutamate + Oxaloacetate  (cytosol)
   Genes: CENROD_RS03040

4. L-glutamine:D-fructose-6-phosphate isomerase (deaminating), EC 2.6.1.16
   L-Glutamine + D-fructose-6-phosphate <=> L-Glutamate + D-Glucosamine phosphate  (cytosol)
   Genes: CENROD_RS02850

5. L-Glutamate:ammonia ligase (ADP-forming), EC 6.3.1.2
   ATP + NH3 + L-Glutamate => ADP + Phosphate + L-Glutamine + H+  (cytosol)
   Genes: CENROD_RS04015

6. L-aspartate:L-glutamine amido-ligase (AMP-forming), EC 6.3.5.4
   H2O + ATP + L-Aspartate + L-Glutamine => PPi + AMP + L-Glutamate + 2 H+ + L-Asparagine  (cytosol)
   Genes: CENROD_RS02215 and CENROD_RS02195

7. L-Glutamate:NADP+ oxidoreductase (deaminating), EC 1.4.1.3, 1.4.1.4
   H2O + NADP + L-Glutamate <=> NADPH + NH3 + 2-Oxoglutarate + H+  (cytosol)
   Genes: CENROD_RS03430

8. L-Glutamate:NADP+ oxidoreductase (transaminating), EC 1.4.1.13
   NADP + 2 L-Glutamate <=> NADPH + 2-Oxoglutarate + L-Glutamine + H+  (cytosol)
   Genes: CENROD_RS07275 and CENROD_RS07280

9. L-Glutamine amidohydrolase, EC 3.5.1.2, 3.5.1.38, 6.3.5.4
   H2O + L-Glutamine => NH3 + L-Glutamate  (cytosol)
   Genes: CENROD_RS01565

10. L-Asparagine amidohydrolase, EC 3.5.1.1, 3.5.1.38
   H2O + L-Asparagine => NH3 + L-Aspartate  (cytosol)
   Genes: CENROD_RS09935

11. L-Citrulline:L-aspartate ligase (AMP-forming), EC 6.3.4.5
   ATP + L-Aspartate + Citrulline <=> PPi + AMP + 2 H+ + L-Argininosuccinate  (cytosol)
   Genes: CENROD_RS04435

12. 2-(Nomega-L-arginino)succinate arginine-lyase (fumarate-forming), EC 4.3.2.1
   L-Argininosuccinate <=> L-Arginine + Fumarate  (cytosol)
   Genes: CENROD_RS00505

Subsystem: Alanine, aspartate and glutamate metabolism